Vesicle trafficking > multi-pathway trafficking regulation > vesicle tethering > RAB5-RAB7-dependent pathway > MON1-CCZ1 RAB7 nucleotide exchange factor complex
Manihot esculenta, MapMan bin assignment (MapMan store resource 540)

Identifier: 22.5.2.5.5
Parent bin: Vesicle trafficking > multi-pathway trafficking regulation > vesicle tethering > RAB5-RAB7-dependent pathway
Child terms with annotated genes: Vesicle trafficking > multi-pathway trafficking regulation > vesicle tethering > RAB5-RAB7-dependent pathway > MON1-CCZ1 RAB7 nucleotide exchange factor complex > component MON1/SAND (1); Vesicle trafficking > multi-pathway trafficking regulation > vesicle tethering > RAB5-RAB7-dependent pathway > MON1-CCZ1 RAB7 nucleotide exchange factor complex > component CCZ1 (1)

Vesicle trafficking > multi-pathway trafficking regulation > vesicle tethering > RAB5-RAB7-dependent pathway > MON1-CCZ1 RAB7 nucleotide exchange factor complex > component MON1/SAND (1):
LOC110626529

Vesicle trafficking > multi-pathway trafficking regulation > vesicle tethering > RAB5-RAB7-dependent pathway > MON1-CCZ1 RAB7 nucleotide exchange factor complex > component CCZ1 (1):
- LOC110602320 (vacuolar fusion protein CCZ1 homolog B)
